A KEGG organism pathway
Organism: Drosophila sechellia (Eukaryotes > Animals > Insects > Diptera)
Genes are placed on KEGG's reference pathway by orthology. The organism may not use every step.

Interactions and regulation (reference wiring, genes placed by orthology):
* EcR/usp induces expression of rpr, Dronc, Eip74EF, br and Eip93F.
* Eip93F induces expression of Dark, Dronc and Drice/Decay.
* br induces expression of rpr, Dronc and Drice/Decay.
* Eip74EF induces expression of Drice/Decay.
* Debcl inhibits Buffy.
* Buffy inhibits the complex of Drp1 + Debcl.
* Buffy indirectly inhibits Dark.
* Dark activates Dronc.
* Dronc activates Drice/Decay.
* Drice/Decay inhibits bic, LamC/Lam, eIF5 and Parp1.
* rpr inhibits fzo/Marf.
* PEK activates crc/6620659 [ATF4].
* Dredd activates Drice/Decay.
* Bruce inhibits grim and rpr.
* Egfr activates Ras85D.
* Ras85D activates Raf.
* Raf activates rl.
* Traf4 activates Ask1.
* Ask1 indirectly activates bsk.
* bsk activates Jra and kay by phosphorylation.
* kay induces expression of puc.
* puc inhibits bsk.
* Jra induces expression of puc.
* tefu activates p53.
* p53 induces expression of skl, grim and rpr.
* mei-41 activates p53.
* egr activates wgn.
* wgn activates Traf6.
* Traf6 activates the complex of Tab2 + Tak1/Takl1.
* Tak1/Takl1 activates hep by phosphorylation.
* hep activates bsk by phosphorylation.

Genes:
* EcR (6619158): ecdysone receptor isoform X1 [K14034]
* usp (6616072): protein ultraspiracle [K14030]
* rpr (6618303): cell death protein rpr [K20014]
* Dronc (6605126): caspase Dronc [K20009; EC 3.4.22.-]
* Eip74EF (6606105): ecdysone-induced protein 74EF isoform X1 [K09428]
* br (6616009): broad-complex core protein isoform X1 [K02174]
* Eip93F (6607361): uncharacterized protein LOC6607361 [K20015]
* Drice (6612746): caspase [K04397; EC 3.4.22.60]
* Decay (6616866): caspase-3 [K04397; EC 3.4.22.60]
* Dark (6609536): uncharacterized protein LOC6609536 isoform X1 [K02084]
* Debcl (6607862): bcl-2-related ovarian killer protein [K02561]
* Buffy (6608701): bcl-2-related ovarian killer protein homolog [K20017]
* Drp1 (6613121): dynamin-1-like protein [K17065; EC 3.6.5.5]
* fzo (116801383): transmembrane GTPase fzo [K06030; EC 3.6.5.-]
* Marf (6612272): transmembrane GTPase Marf isoform X1 [K06030; EC 3.6.5.-]
* Cyt-c-d (6614410): cytochrome c-1 [K08738]
* Cyt-c-p (6614411): cytochrome c-2 [K08738]
* Tspo (6617270): translocator protein [K05770]
* AIF (6620616): putative apoptosis-inducing factor 1, mitochondrial isoform X1 [K04727; EC 1.-.-.-]
* Miro (6607667): mitochondrial Rho GTPase isoform X1 [K07870; EC 3.6.5.-]
* Bruce (6621674): baculoviral IAP repeat-containing protein 6 isoform X1 [K10586; EC 2.3.2.23]
* Prx4 (6610543): peroxiredoxin-2 [K03386; EC 1.11.1.24]
* grim (6618302): cell death protein Grim [K20018]
* skl (6618305): uncharacterized protein LOC6618305 [K20019]
* PEK (6613946): eukaryotic translation initiation factor 2-alpha kinase isoform X1 [K08860; EC 2.7.11.1]
* crc (6618271): uncharacterized protein LOC6618271 isoform X1 [K04374]
* 6620659: LOW QUALITY PROTEIN: uncharacterized protein LOC6620659 [K04374]
* HtrA2 (6606394): serine protease HTRA2, mitochondrial [K08669; EC 3.4.21.108]
* Dredd (6615883): caspase-8 isoform X1 [K04398; EC 3.4.22.61]
* Dcp-1 (6615736): caspase-1 [K20008; EC 3.4.22.-]
* bic (6608910): transcription factor BTF3 homolog 4 [K01527]
* eIF5 (6620723): eukaryotic translation initiation factor 5 [K03262]
* LamC (6609159): lamin-C isoform X2 [K07611]
* Lam (6613493): lamin Dm0 [K07611]
* Parp1 (6620523): poly [ADP-ribose] polymerase isoform X1 [K24070; EC 2.4.2.30]
* Egfr (6615396): epidermal growth factor receptor isoform X1 [K04361; EC 2.7.10.1]
* Ras85D (6607103): ras-like protein 1 [K07827]
* Raf (6616144): raf homolog serine/threonine-protein kinase Raf [K04365; EC 2.7.11.1]
* rl (6620522): mitogen-activated protein kinase ERK-A isoform X1 [K04371; EC 2.7.11.24]
* hpo (6609956): serine/threonine-protein kinase hippo [K04412]
* wts (6612913): serine/threonine-protein kinase Warts [K08791; EC 2.7.11.1]
* Traf4 (6613329): TNF receptor-associated factor 4 isoform X1 [K09848]
* Ask1 (6619027): mitogen-activated protein kinase kinase kinase 15 [K04426; EC 2.7.11.25]
* egr (6608456): protein eiger isoform X1 [K16678]
* wgn (6614887): tumor necrosis factor receptor superfamily member wengen [K16679]
* Traf6 (6620179): TNF receptor-associated factor 6 [K03175; EC 2.3.2.27]
* Tak1 (6615141): mitogen-activated protein kinase kinase kinase 7 isoform X1 [K04427; EC 2.7.11.25]
* Takl1 (6619218): putative mitogen-activated protein kinase kinase kinase 7-like [K04427; EC 2.7.11.25]
* Tab2 (6609916): putative mediator of RNA polymerase II transcription subunit 12 isoform X1 [K04404]
* hep (6618620): dual specificity mitogen-activated protein kinase kinase hemipterous isoform X1 [K04431; EC 2.7.12.2]
* bsk (6611938): stress-activated protein kinase JNK [K04440; EC 2.7.11.24]
* Jra (6608460): LOW QUALITY PROTEIN: transcription factor AP-1 [K04448]
* kay (6612743): transcription factor kayak isoform X4 [K09031]
* puc (6607318): tyrosine-protein phosphatase vhp-1 [K20216; EC 3.1.3.16, 3.1.3.48]
* tefu (6606302): serine/threonine-protein kinase ATM [K04728; EC 2.7.11.1]
* mei-41 (6617933): serine/threonine-protein kinase ATR [K06640; EC 2.7.11.1]
* p53 (6607524): cellular tumor antigen p53 [K10149]

Compounds on the reference map, across all species:
Ecdysone

Name of this pathway: Apoptosis - fly - Drosophila sechellia
KEGG pathway dse04214
Class: Cellular Processes > Cell growth and death

Apoptosis, or programmed cell death, is a critical factor in homeostasis in all multicellular organisms, playing a crucial role in removing excess unwanted cells without stimulation of an immune response. Caspases are the central components of the apoptotic response. In Drosophila, Dark promotes activation of the initiator caspase Dronc. Drosophila inhibitor of apoptosis protein 1 (DIAP1) inhibits Dronc and the effector caspases Drice and Dcp-1. RHG family proteins such as Rpr, Hid, Grim, Sickle, and Jafrac-2 promote cell death, in part by disrupting DIAP1's ability to inhibit caspase activity. Proapoptotic proteins such as caspases and RHG proteins are regulated through multiple pathways. The Drosophila steroid hormone ecdysone mediates cell death by controling the up-regulation of a number of proapoptotic genes. Cytotoxic stress such as DNA damage can activate P53, which in turn induces the expression of RHG genes. Eiger can initiate cell death through an IAP-sensitive cell death pathway via JNK signaling. Hid, a member of the RHG family, is negatively regulated by the epidermal growth factor (EGF) receptor-dependent survival signaling and positively regulated by the tumor suppressors Hippo, Salvador, and Warts.

Related pathways:
* Hippo signaling pathway - fly
